UDP-N-acetyl-alpha-D-glucosamine biosynthesis in Mytilinidion resinicola

Class: Nucleotide-sugar biosynthesis. Proteins placed by automatic annotation (unreviewed entries).

Sub-pathway: N-acetyl-alpha-D-glucosamine 1-phosphate from alpha-D-glucosamine 6-phosphate (route I)
Step 1 of 2: glucosamine-phosphate N-acetyltransferase (EC 2.3.1.4). Genes: BDZ99DRAFT_462943 (A0A6A6YN98)
  D-glucosamine 6-phosphate + acetyl-CoA = N-acetyl-D-glucosamine 6-phosphate + CoA + H(+) [RHEA:10292]
Step 2 of 2: phosphoacetylglucosamine mutase (EC 5.4.2.3). Genes: BDZ99DRAFT_237794 (A0A6A6Z0Y1)
  N-acetyl-alpha-D-glucosamine 1-phosphate = N-acetyl-D-glucosamine 6-phosphate [RHEA:23804]

Sub-pathway: alpha-D-glucosamine 6-phosphate from D-fructose 6-phosphate
Step 1 of 1: glutamine--fructose-6-phosphate transaminase (isomerizing) (EC 2.6.1.16). Genes: BDZ99DRAFT_498307 (A0A6A6YNH3)
  D-fructose 6-phosphate + L-glutamine = D-glucosamine 6-phosphate + L-glutamate [RHEA:13237]

Not placed at a step:
Other members. Genes: BDZ99DRAFT_457814 (A0A6A6Z4B2), BDZ99DRAFT_431175 (A0A6A6Z953)
